Chorismate biosynthesis in Mycolicibacterium fallax

Class: Metabolic intermediate biosynthesis. Proteins placed by automatic annotation (unreviewed entries).

Sub-pathway: chorismate from D-erythrose 4-phosphate and phosphoenolpyruvate
Step 1 of 7: 3-deoxy-7-phosphoheptulonate synthase (EC 2.5.1.54). Genes: AWC04_16865 (A0A1X1R4L3)
  D-erythrose 4-phosphate + phosphoenolpyruvate + H2O = 7-phospho-2-dehydro-3-deoxy-D-arabino-heptonate + phosphate [RHEA:14717]
Step 2 of 7: 3-dehydroquinate synthase (EC 4.2.3.4). Genes: aroB (AWC04_05875, A0A1X1RHD3)
  7-phospho-2-dehydro-3-deoxy-D-arabino-heptonate = 3-dehydroquinate + phosphate [RHEA:21968]
Step 3 of 7: 3-dehydroquinate dehydratase (EC 4.2.1.10). Genes: aroQ (AWC04_08760, A0A1X1RES5)
  3-dehydroquinate = 3-dehydroshikimate + H2O [RHEA:21096]
Step 5 of 7: shikimate kinase (EC 2.7.1.71). Genes: aroK (AWC04_05870, A0A1X1RH85)
  shikimate + ATP = 3-phosphoshikimate + ADP + H(+) [RHEA:13121]
Step 6 of 7: 3-phosphoshikimate 1-carboxyvinyltransferase (EC 2.5.1.19). Genes: aroA (AWC04_08830, A0A1X1RF09)
  3-phosphoshikimate + phosphoenolpyruvate = 5-O-(1-carboxyvinyl)-3-phosphoshikimate + phosphate [RHEA:21256]
Step 7 of 7: chorismate synthase (EC 4.2.3.5). Genes: aroC (AWC04_05865, A0A1X1RHC3)
  5-O-(1-carboxyvinyl)-3-phosphoshikimate = chorismate + phosphate [RHEA:21020]
